Protein lipoylation via endogenous pathway in Bradyrhizobium oligotrophicum S58

Class: Protein modification. Proteins placed by automatic annotation (unreviewed entries).

Sub-pathway: protein N(6)-(lipoyl)lysine from octanoyl-[acyl-carrier-protein]
Step 1 of 2: lipoyl(octanoyl) transferase (EC 2.3.1.181). Genes: lipB (S58_31330, M4Z7A6)
  octanoyl-[ACP] + L-lysyl-[protein] = N(6)-octanoyl-L-lysyl-[protein] + holo-[ACP] + H(+) [RHEA:17665]
Step 2 of 2: lipoyl synthase (EC 2.8.1.8). Genes: lipA (S58_39260, M4ZUC5)
  [[Fe-S] cluster scaffold protein carrying a second [4Fe-4S](2+) cluster] + N(6)-octanoyl-L-lysyl-[protein] + 2 oxidized [2Fe-2S]-[ferredoxin] + 2 S-adenosyl-L-methionine + 4 H(+) = [[Fe-S] cluster scaffold protein] + N(6)-[(R)-dihydrolipoyl]-L-lysyl-[protein] + 4 Fe(3+) + 2 hydrogen sulfide + 2 5'-deoxyadenosine + 2 L-methionine + 2 reduced [2Fe-2S]-[ferredoxin] [RHEA:16585]
